Peptidoglycan biosynthesis in Paenibacillus contaminans

Class: Cell wall biogenesis. Proteins placed by automatic annotation (unreviewed entries).

Member: D-alanine--D-alanine ligase (EC 6.3.2.4). Genes: ddl (DQG23_34375, A0A329M6R1), ddl (DQG23_03645, A0A329MVM8)
  2 D-alanine + ATP = D-alanyl-D-alanine + ADP + phosphate + H(+) [RHEA:11224]
Member: UDP-N-acetylmuramate dehydrogenase (EC 1.3.1.98). Genes: murB (DQG23_17870, A0A329MIZ4), murB (DQG23_23000, A0A329MM90)
  UDP-N-acetyl-alpha-D-muramate + NADP(+) = UDP-N-acetyl-3-O-(1-carboxyvinyl)-alpha-D-glucosamine + NADPH + H(+) [RHEA:12248]
Member: glutamate racemase (EC 5.1.1.3). Genes: murI (DQG23_22965, A0A329MGT8)
  L-glutamate = D-glutamate [RHEA:12813]
Member: UDP-N-acetylmuramoyl-L-alanine--D-glutamate ligase (EC 6.3.2.9). Genes: murD (DQG23_33010, A0A329M4T3), murD (DQG23_17855, A0A329MKG8)
  UDP-N-acetyl-alpha-D-muramoyl-L-alanine + D-glutamate + ATP = UDP-N-acetyl-alpha-D-muramoyl-L-alanyl-D-glutamate + ADP + phosphate + H(+) [RHEA:16429]
Member: UDP-N-acetylglucosamine 1-carboxyvinyltransferase (EC 2.5.1.7). Genes: murA (DQG23_34905, A0A329M1M9), murA (DQG23_27385, A0A329MIG3), murA (DQG23_17875, A0A329MJC8), murA (DQG23_13705, A0A329MMN9)
  phosphoenolpyruvate + UDP-N-acetyl-alpha-D-glucosamine = UDP-N-acetyl-3-O-(1-carboxyvinyl)-alpha-D-glucosamine + phosphate [RHEA:18681]
Member: UDP-N-acetylmuramate--L-alanine ligase (EC 6.3.2.8). Genes: murC (DQG23_28655, A0A329M9P6), murC (DQG23_08150, A0A329MR34)
  UDP-N-acetyl-alpha-D-muramate + L-alanine + ATP = UDP-N-acetyl-alpha-D-muramoyl-L-alanine + ADP + phosphate + H(+) [RHEA:23372]
Member: UDP-N-acetylmuramoyl-L-alanyl-D-glutamate--2,6-diaminopimelate ligase (EC 6.3.2.13). Genes: murE (DQG23_17840, A0A329MJ28)
  UDP-N-acetyl-alpha-D-muramoyl-L-alanyl-D-glutamate + meso-2,6-diaminopimelate + ATP = UDP-N-acetyl-alpha-D-muramoyl-L-alanyl-gamma-D-glutamyl-meso-2,6-diaminopimelate + ADP + phosphate + H(+) [RHEA:23676]
Member: UDP-N-acetylmuramoyl-tripeptide--D-alanyl-D-alanine ligase (EC 6.3.2.10). Genes: murF (DQG23_17845, A0A329MJ17), murF (DQG23_03450, A0A329MUK5)
  D-alanyl-D-alanine + UDP-N-acetyl-alpha-D-muramoyl-L-alanyl-gamma-D-glutamyl-meso-2,6-diaminopimelate + ATP = UDP-N-acetyl-alpha-D-muramoyl-L-alanyl-gamma-D-glutamyl-meso-2,6-diaminopimeloyl-D-alanyl-D-alanine + ADP + phosphate + H(+) [RHEA:28374]
Member: phospho-N-acetylmuramoyl-pentapeptide-transferase (EC 2.7.8.13). Genes: mraY (DQG23_17850, A0A329MJ59)
  UDP-N-acetyl-alpha-D-muramoyl-L-alanyl-gamma-D-glutamyl-meso-2,6-diaminopimeloyl-D-alanyl-D-alanine + di-trans,octa-cis-undecaprenyl phosphate = di-trans,octa-cis-undecaprenyl diphospho-N-acetyl-alpha-D-muramoyl-L-alanyl-D-glutamyl-meso-2,6-diaminopimeloyl-D-alanyl-D-alanine + UMP [RHEA:28386]
Member: undecaprenyldiphospho-muramoylpentapeptide beta-N-acetylglucosaminyltransferase (EC 2.4.1.227). Genes: murG (DQG23_17865, A0A329MJQ0)
  di-trans,octa-cis-undecaprenyl diphospho-N-acetyl-alpha-D-muramoyl-L-alanyl-D-glutamyl-meso-2,6-diaminopimeloyl-D-alanyl-D-alanine + UDP-N-acetyl-alpha-D-glucosamine = di-trans,octa-cis-undecaprenyl diphospho-[N-acetyl-alpha-D-glucosaminyl-(1->4)]-N-acetyl-alpha-D-muramoyl-L-alanyl-D-glutamyl-meso-2,6-diaminopimeloyl-D-alanyl-D-alanine + UDP + H(+) [RHEA:31227]
Other members. Genes: DQG23_39400 (A0A329LNK1), DQG23_28100 (A0A329MDR2), DQG23_25165 (A0A329MF56), DQG23_27015 (A0A329MIN0), DQG23_12465 (A0A329MMI8), DQG23_15610 (A0A329MNU6), amj (DQG23_06730, A0A329MQC2)
